MapMan bin: Protein translocation > endoplasmic reticulum > co-translational insertion system > SRP (signal recognition particle) complex > component SRP54
Species: Solanum tuberosum
Database: MapMan bin assignment (PLAZA 5.0)
Identifier: 23.3.1.1.5
Parent bin: Protein translocation > endoplasmic reticulum > co-translational insertion system > SRP (signal recognition particle) complex

Genes assigned to this bin (2):
- LOC102580277 (signal recognition particle 54 kDa protein 2)
- LOC102604490 (signal recognition particle 54 kDa protein 1)
